3-phenylpropanoate degradation in Mycobacterium novum

Class: Aromatic compound metabolism. Proteins placed by automatic annotation (unreviewed entries).

Member: 3-carboxyethylcatechol 2,3-dioxygenase (EC 1.13.11.16). Genes: mhpB (MNVM_26210, A0A7I7JNY0)
  3-(2,3-dihydroxyphenyl)propanoate + O2 = (2Z,4E)-2-hydroxy-6-oxonona-2,4-dienedioate + H(+) [RHEA:23840]
  (2E)-3-(2,3-dihydroxyphenyl)prop-2-enoate + O2 = (2Z,4E,7E)-2-hydroxy-6-oxonona-2,4,7-trienedioate + H(+) [RHEA:25054]
Member: 3-(3-hydroxy-phenyl)propanoic acid hydroxylase (EC 1.14.13.127). Genes: mhpA_2 (MNVM_26200, A0A7I7JQC0)
  3-(3-hydroxyphenyl)propanoate + NADH + O2 + H(+) = 3-(2,3-dihydroxyphenyl)propanoate + NAD(+) + H2O [RHEA:24785]
  (2E)-3-(3-hydroxyphenyl)prop-2-enoate + NADH + O2 + H(+) = (2E)-3-(2,3-dihydroxyphenyl)prop-2-enoate + NAD(+) + H2O [RHEA:27846]
